A KEGG organism pathway
Organism: Winkia neuii subsp. anitrata (Prokaryotes > Bacteria > Actinomycetota > Winkia)
The steps and any description are KEGG's general ones. This genome's genes are matched to them by orthology.
Only part of this genome's gene assignments is listed here.

Reactions:
Propanoyl-CoA => (S)-Methylmalonyl-CoA. ATP + Propanoyl-CoA + HCO3- <=> ADP + Orthophosphate + (S)-Methylmalonyl-CoA (R01859, EC 6.4.1.3). Catalysed by propionyl-CoA carboxylase beta subunit: PIG85_07470; acetyl-CoA/propionyl-CoA/long-chain acyl-CoA carboxylase, biotin carboxylase, biotin carboxyl carrier protein: PIG85_07475.
Hydrogen peroxide => Oxygen. 2 Hydrogen peroxide <=> Oxygen + 2 H2O (R00009, EC 1.11.1.6). Catalysed by catalase: PIG85_09975.
Glycine => L-Serine. 5,10-Methylenetetrahydrofolate + Glycine + H2O <=> Tetrahydrofolate + L-Serine (R00945, EC 2.1.2.1). Catalysed by glycine hydroxymethyltransferase: PIG85_03315.
Hydroxypyruvate => D-Glycerate. D-Glycerate + NAD+ <=> Hydroxypyruvate + NADH + H+ (R01388, EC 1.1.1.26). Catalysed by glyoxylate reductase: PIG85_09690.
Glycine => Ammonia. Glycine + Tetrahydrofolate + NAD+ <=> 5,10-Methylenetetrahydrofolate + Ammonia + CO2 + NADH + H+ (R01221, EC 1.4.1.27). Catalysed by dihydrolipoyl dehydrogenase: lpdA (PIG85_05050).
(S)-Malate <=> Oxaloacetate. (S)-Malate + NAD+ <=> Oxaloacetate + NADH + H+ (R00342, EC 1.1.1.37). Catalysed by malate dehydrogenase: PIG85_03290.
2-Oxoglutarate + Glyoxylate => 2-Hydroxy-3-oxoadipate. 2-Hydroxy-3-oxoadipate + CO2 <=> 2-Oxoglutarate + Glyoxylate (R00474, EC 2.2.1.5). Catalysed by multifunctional 2-oxoglutarate metabolism enzyme: PIG85_03785.
Glycolate <=> Glyoxylate. Glycolate + NAD+ <=> Glyoxylate + NADH + H+ (R00717, EC 1.1.1.26). Catalysed by glyoxylate reductase: PIG85_09690.
L-Glutamate => L-Glutamine. ATP + L-Glutamate + Ammonia <=> ADP + Orthophosphate + L-Glutamine (R00253, EC 6.3.1.2). Catalysed by glutamine synthetase: PIG85_05000, glnA (PIG85_06085).
D-Glycerate => 2-Phospho-D-glycerate. D-Glycerate + ATP <=> 2-Phospho-D-glycerate + ADP (R08572, EC 2.7.1.165). Catalysed by glycerate 2-kinase: PIG85_02120.
N-Formylderivatives => Formate. 10-Formyltetrahydrofolate + H2O <=> Formate + Tetrahydrofolate (R00944, EC 3.5.1.10). Catalysed by formyltetrahydrofolate deformylase: purU (PIG85_03310).

This pathway is Glyoxylate and dicarboxylate metabolism - Winkia neuii subsp. anitrata.
KEGG pathway wne00630
Class: Metabolism > Carbohydrate metabolism
